A KEGG organism pathway
Organism: Clupea harengus (Atlantic herring) (Eukaryotes > Animals > Fishes > other Teleostei)
Genes are placed on KEGG's reference pathway by orthology. The organism may not use every step.

## Interactions and regulation (reference wiring, genes placed by orthology)
  lamb4 group (lamb4, lama1, lama2, lama5, lama4, lamb1a, lamb1b, lamb2l, lamb2, lamb3, lamc1, lamc2, 105900502 [LAMA3_5]) activates the complex of 105893900 [ITGB1] + itga3b/105907859 [ITGA3].
  vcam1b activates the complex of itga9 + 105893900 [ITGB1].
  fn1a activates the complex of 105893900 [ITGB1] + itga5/105895850 [ITGA5].
  fn1a activates the complex of itgav/105901367 [ITGAV] + 105893900 [ITGB1].
  col1a2 group (col1a2, col1a1b, col1a1a, col2a1a, col2a1b, col4a2, col4a1, col4a5, col4a6, col4a4, col6a2, col6a1, col6a3, col6a4a, col9a1c, col9a3, col9a1a, col9a2, 105894028 [COL1A], 105894029 [COL1A], 105899158 [COL4A], 105899159 [COL4A], 105899358 [COL6A], 105908879 [COL6A], 105912668 [COL6A], 116222528 [COL6A], 122129485 [COL6A]) activates the complex of 105893900 [ITGB1] + itga1/116222777 [ITGA1].
  lamb4 group activates the complex of 105893900 [ITGB1] + itga1/116222777 [ITGA1].
  col1a2 group activates the complex of 105894588 [ITGA2]/105894591 [ITGA2] + 105893900 [ITGB1].
  lamb4 group activates the complex of 105894588 [ITGA2]/105894591 [ITGA2] + 105893900 [ITGB1].
  chad activates the complex of 105894588 [ITGA2]/105894591 [ITGA2] + 105893900 [ITGB1].
  reln activates the complex of 105893900 [ITGB1] + itga3b/105907859 [ITGA3].
  thbs2a group (thbs2a, thbs3a, thbs2b, comp, thbs4a, thbs3b, thbs4b, thbs1b, thbs1a) activates the complex of 105893900 [ITGB1] + itga3b/105907859 [ITGA3].
  lamb4 group activates the complex of 105893900 [ITGB1] + itga6a/105900096 [ITGA6]/105911792 [ITGA6].
  122132373 [TN] activates the complex of itga9 + 105893900 [ITGB1].
  vcam1b activates the complex of 105893900 [ITGB1] + itga4.
  105892895 [CDH1]/105904217 [CDH1]/105906549 [CDH1] activates the complex of itgae.2 + 105896201 [ITGB7]/105897275 [ITGB7].
  105891048 [C3] group (105891048 [C3], 105891049 [C3], 105891050 [C3], 105891051 [C3], 105894698 [C3], 105900851 [C3], 105906714 [C3]) activates the complex of 105890756 [ITGAM] group (105890756 [ITGAM], 105892666 [ITGAM], 105901289 [ITGAM], 105909087 [ITGAM], 105909088 [ITGAM], 105909093 [ITGAM], 122128494 [ITGAM]) + 105907972 [ITGB2]/105908045 [ITGB2].
  fga/fgb/fgg activates the complex of 105890756 [ITGAM] group + 105907972 [ITGB2]/105908045 [ITGB2].
  fn1a activates the complex of itga8 + 105893900 [ITGB1].
  vtnb/vtna activates the complex of itga8 + 105893900 [ITGB1].
  122132373 [TN] activates the complex of itga8 + 105893900 [ITGB1].
  fbn1 activates the complex of 105893900 [ITGB1] + itga5/105895850 [ITGA5].
  thbs2a group activates the complex of 105893900 [ITGB1] + itga5/105895850 [ITGA5].
  vtnb/vtna activates the complex of itgav/105901367 [ITGAV] + 105893900 [ITGB1].
  vtnb/vtna activates the complex of itgav/105901367 [ITGAV] + itgb3a/105888812 [ITGB3].
  fn1a activates the complex of itgav/105901367 [ITGAV] + itgb3a/105888812 [ITGB3].
  vwf activates the complex of itgav/105901367 [ITGAV] + itgb3a/105888812 [ITGB3].
  col1a2 group activates the complex of itga10 + 105893900 [ITGB1].
  col1a2 group activates the complex of itga11a/105892527 [ITGA11] + 105893900 [ITGB1].
  lamb4 group activates the complex of 105893900 [ITGB1] + itga7.
  lamb4 group activates the complex of itga6a/105900096 [ITGA6]/105911792 [ITGA6] + itgb4.
  fn1a activates the complex of itga4 + 105896201 [ITGB7]/105897275 [ITGB7].
  fn1a activates the complex of 105893900 [ITGB1] + itga4.
  thbs2a group activates the complex of 105893900 [ITGB1] + itga4.
  vcam1b activates the complex of itga4 + 105896201 [ITGB7]/105897275 [ITGB7].
  105891048 [C3] group activates 105907972 [ITGB2]/105908045 [ITGB2].
  fga/fgb/fgg activates 105907972 [ITGB2]/105908045 [ITGB2].
  vcam1b activates 105907972 [ITGB2]/105908045 [ITGB2].
  fga/fgb/fgg activates 105907972 [ITGB2]/105908045 [ITGB2].
  The complex of npnta/105891468 [NPNT] + frem2a group (frem2a, frem1b, frem1a, frem2b) + fras1 activates the complex of itga8 + 105893900 [ITGB1].
  fn1a activates the complex of itga2b + itgb3a/105888812 [ITGB3].
  vwf activates the complex of itga2b + itgb3a/105888812 [ITGB3].
  thbs2a group activates the complex of itga2b + itgb3a/105888812 [ITGB3].
  fga/fgb/fgg activates the complex of itga2b + itgb3a/105888812 [ITGB3].
  thbs2a group activates the complex of itgav/105901367 [ITGAV] + itgb3a/105888812 [ITGB3].
  vtnb/vtna activates the complex of itgav/105901367 [ITGAV] + itgb5.
  fga/fgb/fgg activates the complex of itgav/105901367 [ITGAV] + itgb3a/105888812 [ITGB3].
  tgfb1b/105890611 [TGFB1] activates the complex of itgav/105901367 [ITGAV] + itgb5.
  fn1a activates 105907972 [ITGB2]/105908045 [ITGB2].
  vtnb/vtna activates the complex of itga2b + itgb3a/105888812 [ITGB3].
  fn1a activates the complex of itgb6 + itgav/105901367 [ITGAV].
  122132373 [TN] activates the complex of itgb6 + itgav/105901367 [ITGAV].
  fn1a activates the complex of itgb8 + itgav/105901367 [ITGAV].
  tgfb1b/105890611 [TGFB1] activates the complex of itgb6 + itgav/105901367 [ITGAV].
  tgfb1b/105890611 [TGFB1] activates the complex of itgb8 + itgav/105901367 [ITGAV].
  chad group (chad, col1a2, col1a1b, col1a1a, col2a1a, col2a1b, col4a2, col4a1, col4a5, col4a6, col4a4, col6a2, col6a1, col6a3, col6a4a, col9a1c, col9a3, col9a1a, col9a2, thbs2a, thbs3a, thbs2b, comp, thbs4a, thbs3b, thbs4b, frem2a, frem1b, frem1a, frem2b, fbn1, fga, fgb, fgg, lamb4, fn1a, npnta, lama1, lama2, lama5, lama4, lamb1a, lamb1b, lamb2l, lamb2, lamb3, lamc1, lamc2, reln, tgfb1b, thbs1b, thbs1a, vcam1b, vtnb, vtna, vwf, fras1, 105894028 [COL1A], 105894029 [COL1A], 105899158 [COL4A], 105899159 [COL4A], 105899358 [COL6A], 105908879 [COL6A], 105912668 [COL6A], 116222528 [COL6A], 122129485 [COL6A], 105891468 [NPNT], 122132373 [TN], 105900502 [LAMA3_5], 105890611 [TGFB1], 105891048 [C3], 105891049 [C3], 105891050 [C3], 105891051 [C3], 105894698 [C3], 105900851 [C3], 105906714 [C3], 105892895 [CDH1], 105904217 [CDH1], 105906549 [CDH1]) activates the complex of itgb3a group (itgb3a, itgb4, itgb5, itgb6, itgb8, 105893900 [ITGB1], 105907972 [ITGB2], 105908045 [ITGB2], 105888812 [ITGB3], 105896201 [ITGB7], 105897275 [ITGB7]) + itga11a group (itga11a, itga6a, itga1, itga2b, itga3b, itga4, itga5, itga7, itga9, itgae.2, itgav, itga10, itga8, 105892527 [ITGA11], 105900096 [ITGA6], 105911792 [ITGA6], 116222777 [ITGA1], 105894588 [ITGA2], 105894591 [ITGA2], 105907859 [ITGA3], 105895850 [ITGA5], 105895766 [ITGAL], 105897349 [ITGAL], 105905690 [ITGAL], 105890756 [ITGAM], 105892666 [ITGAM], 105901289 [ITGAM], 105909087 [ITGAM], 105909088 [ITGAM], 105909093 [ITGAM], 122128494 [ITGAM], 105901367 [ITGAV]).
  The complex of itgb3a group + itga11a group activates flna/flnba, tln1/tln2b, vcla/vclb, pxnb/pxna, actn1/actn4, fermt2 group (fermt2, fermt1, fermt3a, fermt3b), the complex of parvb group (parvb, parvaa, parvg, 105901337 [PARV]) + lims1/105898085 [LIMS1_2] + ilk, ptk2aa/ptk2ab/122129975 [PTK2] and src.
  pxnb/pxna activates actb1/actb2.
  vcla/vclb activates actb1/actb2.
  tln1/tln2b activates actb1/actb2.
  flna/flnba activates actb1/actb2.
  The complex of parvb group + lims1/105898085 [LIMS1_2] + ilk activates actb1/actb2 and arhgef6.
  arhgef6 activates rac1a group (rac1a, rac2, rac3b, rac3a, 122130579 [RAC1]) and cdc42 group (cdc42, cdc42l, 105892051 [CDC42], 105906845 [CDC42]).
  cdc42 group indirectly activates actb1/actb2.
  rac1a group indirectly activates actb1/actb2.
  actn1/actn4 activates actb1/actb2.
  src activates pik3r2 group (pik3r2, pik3r1, pik3r3b, pik3cd, pik3cb, pik3ca, 105896427 [PIK3R1_2_3], 122129273 [PIK3R1_2_3], 122133228 [PIK3R1_2_3], zgc:158659).
  pik3r2 group indirectly activates akt3b group (akt3b, akt2, akt1, akt3a, 105907254 [AKT]).
  akt3b group activates mtor by phosphorylation.
  ptk2aa/ptk2ab/122129975 [PTK2] activates pik3r2 group.
  ilk inhibits gsk3ba/105911913 [GSK3B] by phosphorylation.
  ilk activates akt3b group by phosphorylation.
  gsk3ba/105911913 [GSK3B] inhibits ctnnb1/105890386 [CTNNB1] by phosphorylation.
  ctnnb1/105890386 [CTNNB1] indirectly activates ccnd1 group (ccnd1, ccnd2b, ccndx, ccnd3).
  egf group (egf, vegfd, vegfc, hgfa, hgfb, igf1, pdgfba, pdgfc, pdgfd, vegfaa, vegfab, 105904591 [VEGFC_D], 105897421 [PDGFA], 105905811 [PDGFA], 122133303 [PDGFA], 116223738 [PGF]) activates egfra group (egfra, erbb2, flt1, kdrl, flt4, igf1ra, kdr, met, pdgfra, pdgfrb, 105896901 [EGFR], 105902239 [ERBB2], 105893090 [IGF1R], 105904594 [PDGFRB]).

## Genes
  zgc:158659 (105891463): phosphatidylinositol 4,5-bisphosphate 3-kinase catalytic subunit alpha isoform isoform X2 [K00922; EC 2.7.1.153]
  pik3cd (105898972): phosphatidylinositol 4,5-bisphosphate 3-kinase catalytic subunit delta isoform [K00922; EC 2.7.1.153]
  pik3cb (105912914): phosphatidylinositol 4,5-bisphosphate 3-kinase catalytic subunit beta isoform isoform X1 [K00922; EC 2.7.1.153]
  pik3ca (105913206): phosphatidylinositol 4,5-bisphosphate 3-kinase catalytic subunit alpha isoform [K00922; EC 2.7.1.153]
  105890386: catenin beta 1 [K02105]
  ctnnb1 (105910776): catenin beta 1 [K02105]
  105896427: phosphatidylinositol 3-kinase regulatory subunit gamma-like [K02649]
  pik3r2 (105900602): phosphatidylinositol 3-kinase regulatory subunit beta isoform X1 [K02649]
  pik3r1 (105902185): phosphatidylinositol 3-kinase regulatory subunit alpha [K02649]
  pik3r3b (105913142): phosphoinositide-3-kinase, regulatory subunit 3b (gamma) isoform X3 [K02649]
  122129273: phosphatidylinositol 3-kinase regulatory subunit gamma isoform X1 [K02649]
  122133228: phosphatidylinositol 3-kinase regulatory subunit gamma-like [K02649]
  gsk3ba (105904055): glycogen synthase kinase-3 beta isoform X1 [K03083; EC 2.7.11.26]
  105911913: glycogen synthase kinase-3 beta isoform X1 [K03083; EC 2.7.11.26]
  vwf (105892545): von Willebrand factor [K03900]
  fga (105904869): fibrinogen alpha chain [K03903]
  fgb (105904872): fibrinogen beta chain [K03904]
  fgg (105904006): fibrinogen gamma chain [K03905]
  105891048: complement C3-like isoform X2 [K03990]
  105891049: complement C3-like [K03990]
  105891050: complement C3-like [K03990]
  105891051: complement C3-like isoform X1 [K03990]
  105894698: complement C3 isoform X1 [K03990]
  105900851: complement C3-like [K03990]
  105906714: complement C3-like [K03990]
  egf (105906165): LOW QUALITY PROTEIN: pro-epidermal growth factor [K04357]
  105897421: platelet-derived growth factor subunit A-like [K04359]
  105905811: platelet-derived growth factor subunit A-like [K04359]
  122133303: uncharacterized protein LOC122133303 [K04359]
  105896901: epidermal growth factor receptor isoform X1 [K04361; EC 2.7.10.1]
  egfra (105900501): epidermal growth factor receptor [K04361; EC 2.7.10.1]
  pdgfra (105895070): platelet-derived growth factor receptor alpha isoform X1 [K04363; EC 2.7.10.1]
  rac1a (122130089): ras-related C3 botulinum toxin substrate 1 [K04392]
  122130579: ras-related C3 botulinum toxin substrate 1-like [K04392]
  105892051: cell division control protein 42 homolog [K04393]
  cdc42 (105895933): LOW QUALITY PROTEIN: cell division control protein 42 homolog [K04393]
  cdc42l (105901650): cell division cycle 42, like [K04393]
  105906845: cell division control protein 42 homolog [K04393]
  flna (105890626): filamin-A isoform X1 [K04437]
  akt3b (105895803): RAC-gamma serine/threonine-protein kinase [K04456; EC 2.7.11.1]
  akt2 (105899505): RAC-beta serine/threonine-protein kinase [K04456; EC 2.7.11.1]
  105907254: RAC-alpha serine/threonine-protein kinase-like [K04456; EC 2.7.11.1]
  akt1 (105908327): RAC-alpha serine/threonine-protein kinase [K04456; EC 2.7.11.1]
  akt3a (105912451): RAC-gamma serine/threonine-protein kinase isoform X1 [K04456; EC 2.7.11.1]
  ccnd1 (105911298): G1/S-specific cyclin-D1 [K04503]
  thbs2a (105890956): thrombospondin-2 isoform X1 [K04659]
  thbs3a (105896172): thrombospondin-3a [K04659]
  thbs2b (105896973): LOW QUALITY PROTEIN: thrombospondin-2 [K04659]
  comp (105900896): cartilage oligomeric matrix protein [K04659]
  thbs4a (105901141): thrombospondin-4a [K04659]
  thbs3b (105901446): thrombospondin-3b [K04659]
  thbs4b (105911071): thrombospondin-4-B [K04659]
  105902239: LOW QUALITY PROTEIN: receptor tyrosine-protein kinase erbB-2 [K05083; EC 2.7.10.1]
  erbb2 (122128993): LOW QUALITY PROTEIN: receptor tyrosine-protein kinase erbB-2 [K05083; EC 2.7.10.1]
  105893090: insulin-like growth factor 1 receptor isoform X1 [K05087; EC 2.7.10.1]
  igf1ra (105904485): insulin-like growth factor 1a receptor [K05087; EC 2.7.10.1]
  105904594: platelet-derived growth factor receptor beta-like [K05089; EC 2.7.10.1]
  pdgfrb (116220866): platelet-derived growth factor receptor beta [K05089; EC 2.7.10.1]
  flt1 (105890153): vascular endothelial growth factor receptor 1 isoform X1 [K05096; EC 2.7.10.1]
  kdrl (105913074): vascular endothelial growth factor receptor kdr-like [K05096; EC 2.7.10.1]
  flt4 (105906254): vascular endothelial growth factor receptor 3 isoform X1 [K05097; EC 2.7.10.1]
  kdr (105895252): LOW QUALITY PROTEIN: vascular endothelial growth factor receptor 2 [K05098; EC 2.7.10.1]
  met (105895653): LOW QUALITY PROTEIN: hepatocyte growth factor receptor [K05099; EC 2.7.10.1]
  vegfaa (105897631): vascular endothelial growth factor A-A isoform X3 [K05448]
  vegfab (105899546): vascular endothelial growth factor Ab isoform X1 [K05448]
  vegfd (105893271): vascular endothelial growth factor D [K05449]
  105904591: vascular endothelial growth factor C-like [K05449]
  vegfc (105908459): vascular endothelial growth factor C isoform X2 [K05449]
  pdgfc (105906158): platelet-derived growth factor C [K05450]
  pdgfd (105909300): platelet-derived growth factor D isoform X1 [K05450]
  igf1 (105902602): insulin-like growth factor I isoform X2 [K05459]
  hgfa (105904094): hepatocyte growth factor a [K05460]
  hgfb (105910388): hepatocyte growth factor [K05460]
  lamc1 (105899173): laminin, gamma 1 [K05635]
  lamb1a (105896029): laminin, beta 1 [K05636]
  lamb1b (105912766): laminin, beta 1 [K05636]
  lama1 (105890146): laminin, alpha 1/2 [K05637]
  lama2 (105902125): laminin, alpha 1/2 [K05637]
  105892895: B-cadherin-like [K05689]
  105904217: B-cadherin-like [K05689]
  105906549: B-cadherin-like [K05689]
  actb1 (105910547): actin, cytoplasmic 1 [K05692]
  actb2 (122129504): actin, cytoplasmic 2 [K05692]
  actn1 (105890994): alpha-actinin-1 isoform X1 [K05699]
  actn4 (122129847): alpha-actinin-4 isoform X1 [K05699]
  vcla (105911467): vinculin a isoform X1 [K05700]
  vclb (105912901): vinculin b [K05700]
  src (105906361): proto-oncogene tyrosine-protein kinase Src isoform X4 [K05704; EC 2.7.10.2]
  fn1a (105899465): LOW QUALITY PROTEIN: fibronectin-like [K05717]
  105895766: integrin alpha-L-like [K05718]
  105897349: integrin alpha-M-like [K05718]
  105905690: integrin alpha-L-like [K05718]
  105893900: integrin beta-1 isoform X1 [K05719]
  ptk2aa (105904945): protein tyrosine kinase 2aa isoform X20 [K05725; EC 2.7.10.2]
  ptk2ab (105910607): LOW QUALITY PROTEIN: focal adhesion kinase 1 [K05725; EC 2.7.10.2]
  122129975: focal adhesion kinase 1-like isoform X1 [K05725; EC 2.7.10.2]
  arhgef6 (105911468): rho guanine nucleotide exchange factor 6 [K05729]
  pxnb (105891588): paxillin [K05760]
  pxna (105902525): paxillin [K05760]
  105894028: collagen type I alpha [K06236]
  105894029: collagen type I alpha [K06236]
  col1a2 (105902040): collagen type I alpha [K06236]
  col1a1b (105909513): collagen type I alpha [K06236]
  col1a1a (122130930): collagen type I alpha [K06236]
  col4a2 (105893298): collagen alpha-2(IV) chain isoform X2 [K06237]
  col4a1 (105893319): collagen alpha-1(IV) chain [K06237]
  col4a5 (105895447): collagen alpha-5(IV) chain isoform X1 [K06237]
  col4a6 (105895448): collagen alpha-6(IV) chain isoform X1 [K06237]
  105899158: collagen alpha-4(IV) chain-like [K06237]
  105899159: collagen alpha-5(IV) chain-like [K06237]
  col4a4 (105909275): collagen alpha-4(IV) chain-like [K06237]
  col6a2 (105896655): collagen alpha-2(VI) chain [K06238]
  col6a1 (105896656): collagen alpha-1(VI) chain [K06238]
  105899358: collagen alpha-3(VI) chain [K06238]
  col6a3 (105905878): uncharacterized protein col6a3 [K06238]
  105908879: collagen alpha-6(VI) chain-like [K06238]
  col6a4a (105908881): collagen alpha-6(VI) chain [K06238]
  105912668: collagen alpha-2(VI) chain-like [K06238]
  116222528: collagen alpha-1(VI) chain-like [K06238]
  122129485: collagen alpha-2(VI) chain-like [K06238]
  lama5 (105898918): laminin, alpha 3/5 [K06240]
  105900502: laminin, alpha 3/5 [K06240]
  lama4 (105894855): laminin, alpha 4 [K06241]
  lamb2l (105903035): laminin, beta 2 [K06243]
  lamb2 (105903050): laminin, beta 2 [K06243]
  lamb3 (105900100): laminin, beta 3 [K06244]
  lamb4 (105896028): laminin, beta 4 [K06245]
  lamc2 (105898743): laminin, gamma 2 [K06246]
  chad (116218636): chondroadherin [K06248]
  reln (105910364): reelin [K06249; EC 3.4.21.-]
  vtnb (105896257): vitronectin b [K06251]
  vtna (105898198): vitronectin a isoform X1 [K06251]
  122132373: LOW QUALITY PROTEIN: tenascin-like [K06252]
  tln1 (105894609): talin-1 isoform X1 [K06271]
  tln2b (105905599): talin-2 isoform X1 [K06271]
  ilk (122131899): integrin-linked protein kinase [K06272; EC 2.7.11.1]
  parvb (105888496): beta-parvin isoform X1 [K06275]
  105901337: alpha-parvin [K06275]
  parvaa (105910371): parvin, alpha a [K06275]
  parvg (105913366): gamma-parvin [K06275]
  105890756: integrin alpha-M-like [K06461]
  105892666: integrin alpha-M-like [K06461]
  105901289: integrin alpha-X-like [K06461]
  105909087: integrin alpha-M-like [K06461]
  105909088: integrin alpha-M-like [K06461]
  105909093: integrin alpha-X-like isoform X1 [K06461]
  122128494: integrin alpha-M-like isoform X1 [K06461]
  105907972: integrin beta-2-like [K06464]
  105908045: integrin beta-2-like [K06464]
  itga2b (105890686): integrin alpha-IIb [K06476]
  itga1 (105894587): integrin alpha-1 [K06480]
  116222777: integrin alpha-1 [K06480]
  105894588: integrin alpha-2-like [K06481]
  105894591: integrin alpha-2-like [K06481]
  itga3b (105891188): integrin alpha-3b [K06482]
  105907859: integrin alpha-3-like [K06482]
  itga4 (105905890): integrin alpha-4 [K06483]
  105895850: integrin alpha-5-like [K06484]
  itga5 (105906789): integrin alpha-5-like [K06484]
  105900096: integrin alpha-6-like [K06485]
  itga6a (105907917): integrin alpha-6 [K06485]
  105911792: integrin alpha-6-like isoform X1 [K06485]
  105901367: integrin alpha-V-like isoform X1 [K06487]
  itgav (105905947): integrin alpha-V [K06487]
  105888812: integrin beta-3-like [K06493]
  itgb3a (105890699): integrin beta-3a [K06493]
  itgae.2 (105907810): integrin alpha E [K06524]
  itgb4 (105896460): integrin beta-4 isoform X1 [K06525]
  vcam1b (105912926): vascular cell adhesion molecule 1 [K06527]
  itga7 (105900693): integrin alpha-7 isoform X1 [K06583]
  itga8 (105891009): integrin alpha 8 [K06584]
  itga9 (105892863): integrin alpha 9 [K06585]
  itga10 (105906727): integrin alpha 10 [K06586]
  105892527: integrin alpha 11 [K06587]
  itga11a (105906468): integrin alpha 11 [K06587]
  itgb5 (105893192): integrin beta-5 [K06588]
  itgb6 (105911914): integrin beta-6 [K06589]
  105896201: integrin beta-7-like isoform X2 [K06590]
  105897275: integrin beta-7-like isoform X1 [K06590]
  itgb8 (105903729): integrin beta-8 [K06591]
  105891468: nephronectin [K06824]
  npnta (105898611): nephronectin [K06824]
  fbn1 (105889114): fibrillin 1 [K06825]
  mtor (105899001): serine\/threonine-protein kinase mTOR [K07203; EC 2.7.11.1]
  rac2 (105892187): ras-related C3 botulinum toxin substrate 2 [K07860]
  rac3b (105891207): ras-related C3 botulinum toxin substrate 3 [K07861]
  rac3a (105899959): ras-related C3 botulinum toxin substrate 3a [K07861]
  col9a1c (105892002): collagen type IX alpha [K08131]
  col9a3 (105898950): collagen type IX alpha [K08131]
  col9a1a (105903435): collagen type IX alpha [K08131]
  col9a2 (105912497): collagen type IX alpha [K08131]
  ccnd2b (105896745): G1/S-specific cyclin-D2b [K10151]
  ccndx (105897673): cyclin Dx [K10151]
  ccnd3 (105897896): G1/S-specific cyclin-D3 [K10152]
  105890611: transforming growth factor beta-1 proprotein-like [K13375]
  tgfb1b (105904460): transforming growth factor beta-1 proprotein [K13375]
  thbs1b (105899428): thrombospondin-1 isoform X1 [K16857]
  thbs1a (105908317): thrombospondin-1-like [K16857]
  116223738: snake venom vascular endothelial growth factor toxin ICPP-like [K16859]
  fermt1 (105910661): kindlin 1 [K17082]
  fermt2 (105896867): kindlin 2 [K17083]
  fermt3a (105906665): fermitin family homolog 3 [K17084]
  fermt3b (122130594): fermitin family homolog 3b [K17084]
  pdgfba (105903833): LOW QUALITY PROTEIN: mediator of RNA polymerase II transcription subunit 1.1 [K17386]
  col2a1a (105899289): collagen type II alpha [K19719]
  col2a1b (105900220): collagen type II alpha [K19719]
  105898085: LIM and senescent cell antigen-like-containing domain protein 1/2 [K23354]
  lims1 (105911889): LIM and senescent cell antigen-like-containing domain protein 1/2 [K23354]
  fras1 (105901101): extracelluar matrix protein FRAS1 [K23379]
  frem2a (105895403): FRAS1-related extracelluar matrix protein 1/2 [K23380]
  frem1b (105904425): FRAS1-related extracelluar matrix protein 1/2 [K23380]
  frem1a (105904549): FRAS1-related extracelluar matrix protein 1/2 [K23380]
  frem2b (105909258): FRAS1-related extracelluar matrix protein 1/2 [K23380]
  flnba (105904081): filamin-B [K27392]

This pathway is Integrin signaling - Clupea harengus (Atlantic herring).
KEGG pathway char04518
